Pentose phosphate pathway in Microbacterium terrae

Class: Carbohydrate degradation. Proteins placed by automatic annotation (unreviewed entries).

Sub-pathway: D-glyceraldehyde 3-phosphate and beta-D-fructose 6-phosphate from D-ribose 5-phosphate and D-xylulose 5-phosphate (non-oxidative stage)
Step 2 of 3: transaldolase (EC 2.2.1.2). Genes: tal (RS81_03102, A0A0M2GWI5)
  D-sedoheptulose 7-phosphate + D-glyceraldehyde 3-phosphate = D-erythrose 4-phosphate + beta-D-fructose 6-phosphate [RHEA:17053]

Sub-pathway: D-ribulose 5-phosphate from D-glucose 6-phosphate (oxidative stage)
Step 1 of 3: glucose-6-phosphate dehydrogenase (NADP(+)) (EC 1.1.1.49); glucose-6-phosphate dehydrogenase [NAD(P)(+)] (EC 1.1.1.363). Genes: zwf (RS81_03104, A0A0M2H386)
  D-glucose 6-phosphate + NADP(+) = 6-phospho-D-glucono-1,5-lactone + NADPH + H(+) [RHEA:15841]
Step 2 of 3: 6-phosphogluconolactonase (EC 3.1.1.31). Genes: pgl_2 (RS81_03106, A0A0M2H206)
  6-phospho-D-glucono-1,5-lactone + H2O = 6-phospho-D-gluconate + H(+) [RHEA:12556]
Step 3 of 3: phosphogluconate dehydrogenase (NADP(+)-dependent, decarboxylating) (EC 1.1.1.44). Genes: gnd (RS81_01746, A0A0M2H145)
  6-phospho-D-gluconate + NADP(+) = D-ribulose 5-phosphate + CO2 + NADPH [RHEA:10116]
